One subsystem of KBase model GCF_000018365.1, a genome-scale metabolic model of Thermococcus onnurineus NA1: 5 reactions.
The model file names no subsystems; reactions are grouped by the subsystem or pathway that their identifiers have in BiGG, VMH, KEGG or MetaCyc, so a group may be only a fragment of its pathway.

1. rxn03012, EC 3.5.99.-
   L-2-Amino-6-oxopimelate → H2O + H+ + tetrahydrodipicolinate  (cytosol)
   KEGG R04336

2. meso-2,6-diaminoheptanedioate carboxy-lyase (L-lysine-forming), EC 4.1.1.20
   H+ + meso-2,6-Diaminopimelate → CO2 + L-Lysine  (cytosol)
   KEGG R00451

3. UDP-N-acetylmuramoyl-L-alanyl-D-glutamate:(L)-meso-2,6-diaminoheptanedioate gamma-ligase (ADP-forming), EC 6.3.2.13
   ATP + meso-2,6-Diaminopimelate + UDP-N-acetylmuramoyl-L-alanyl-D-glutamate → ADP + Phosphate + H+ + UDP-N-acetylmuramoyl-L-alanyl-D-gamma-glutamyl-meso-2-6-diaminopimelate  (cytosol)
   KEGG R02788

4. UDP-N-acetylmuramoyl-L-alanyl-D-glutamyl-meso-2,6-diaminoheptanedioate:D-alanyl-D-alanine ligase(ADP-forming), EC 6.3.2.10, 6.3.2.15
   ATP + Ala-Ala + UDP-N-acetylmuramoyl-L-alanyl-D-gamma-glutamyl-meso-2-6-diaminopimelate → ADP + Phosphate + H+ + UDP-N-acetylmuramoyl-L-alanyl-D-glutamyl-6-carboxy-L-lysyl-D-alanyl- D-alanine  (cytosol)
   KEGG R04617

5. 2,3,4,5-Tetrahydrodipicolinate:NADP+ oxidoreductase, EC 1.3.1.26
   NADPH + H+ + Dihydrodipicolinate → NADP + tetrahydrodipicolinate  (cytosol)
   KEGG R04199

Subsystem: Lysine biosynthesis